Clusters of the STRING functional association network
Organism: Dictyostelium purpureum
Each line gives the genes, then the name.

F0ZBF5_DICPU, F0ZBG2_DICPU, F0ZH28_DICPU, F0ZY20_DICPU, F1A2N7_DICPU -> Hypusine synthesis from eIF5A-lysine
F0Z6T8_DICPU, F0Z7I2_DICPU, F0Z877_DICPU, F0Z893_DICPU, F0Z8L1_DICPU, F0Z9B2_DICPU, F0ZAP7_DICPU, F0ZBD9_DICPU, F0ZBJ6_DICPU, F0ZCP7_DICPU, F0ZCP8_DICPU, F0ZD97_DICPU, F0ZDF8_DICPU, F0ZE66_DICPU, F0ZEF8_DICPU, F0ZEI7_DICPU, F0ZEN0_DICPU, F0ZG17_DICPU, F0ZGV7_DICPU, F0ZHA4_DICPU, F0ZIL2_DICPU, F0ZIL3_DICPU, F0ZJ60_DICPU, F0ZJQ7_DICPU, F0ZK48_DICPU, F0ZMP0_DICPU, F0ZMR7_DICPU, F0ZMV4_DICPU, F0ZMV9_DICPU, F0ZN18_DICPU, F0ZN46_DICPU, F0ZPA2_DICPU, F0ZR76_DICPU, F0ZRR2_DICPU, F0ZSH0_DICPU, F0ZSH3_DICPU, F0ZSU7_DICPU, F0ZU39_DICPU, F0ZV36_DICPU, F0ZWA0_DICPU, F0ZXM0_DICPU, F0ZXR5_DICPU, F1A0N5_DICPU, F1A133_DICPU, F1A1A3_DICPU, F1A1B1_DICPU, F1A2Q6_DICPU, F1A3R2_DICPU, F1A432_DICPU, F1A4C6_DICPU, F1A4Y8_DICPU, F1A5E3_DICPU, F1A5G6_DICPU, F1A5I6_DICPU, F1A5L4_DICPU -> Small-subunit processome, and Ribosomal small subunit biogenesis
F0Z7I2_DICPU, F0Z877_DICPU, F0Z893_DICPU, F0Z9B2_DICPU, F0ZAP7_DICPU, F0ZBD9_DICPU, F0ZBJ6_DICPU, F0ZCP7_DICPU, F0ZD97_DICPU, F0ZDF8_DICPU, F0ZE66_DICPU, F0ZEF8_DICPU, F0ZEI7_DICPU, F0ZEN0_DICPU, F0ZG17_DICPU, F0ZGV7_DICPU, F0ZHA4_DICPU, F0ZIL3_DICPU, F0ZJ60_DICPU, F0ZJQ7_DICPU, F0ZK48_DICPU, F0ZMP0_DICPU, F0ZMR7_DICPU, F0ZMV4_DICPU, F0ZMV9_DICPU, F0ZN18_DICPU, F0ZN46_DICPU, F0ZPA2_DICPU, F0ZR76_DICPU, F0ZRR2_DICPU, F0ZSH0_DICPU, F0ZSH3_DICPU, F0ZSU7_DICPU, F0ZU39_DICPU, F0ZV36_DICPU, F0ZWA0_DICPU, F0ZXM0_DICPU, F0ZXR5_DICPU, F1A0N5_DICPU, F1A133_DICPU, F1A1A3_DICPU, F1A1B1_DICPU, F1A2Q6_DICPU, F1A3R2_DICPU, F1A432_DICPU, F1A4C6_DICPU, F1A4Y8_DICPU, F1A5E3_DICPU, F1A5G6_DICPU, F1A5I6_DICPU -> Small-subunit processome, and Maturation of SSU-rRNA
F0Z893_DICPU, F0Z9B2_DICPU, F0ZAP7_DICPU, F0ZBD9_DICPU, F0ZBJ6_DICPU, F0ZD97_DICPU, F0ZDF8_DICPU, F0ZE66_DICPU, F0ZEF8_DICPU, F0ZEI7_DICPU, F0ZEN0_DICPU, F0ZG17_DICPU, F0ZGV7_DICPU, F0ZHA4_DICPU, F0ZIL3_DICPU, F0ZJQ7_DICPU, F0ZK48_DICPU, F0ZMP0_DICPU, F0ZMR7_DICPU, F0ZMV4_DICPU, F0ZMV9_DICPU, F0ZN18_DICPU, F0ZN46_DICPU, F0ZPA2_DICPU, F0ZRR2_DICPU, F0ZSH3_DICPU, F0ZSU7_DICPU, F0ZU39_DICPU, F0ZV36_DICPU, F0ZWA0_DICPU, F0ZXM0_DICPU, F0ZXR5_DICPU, F1A0N5_DICPU, F1A133_DICPU, F1A1A3_DICPU, F1A1B1_DICPU, F1A432_DICPU, F1A4C6_DICPU, F1A4Y8_DICPU, F1A5E3_DICPU, F1A5G6_DICPU, F1A5I6_DICPU -> Small-subunit processome, and RNA 3-terminal phosphate cyclase
F0Z893_DICPU, F0Z9B2_DICPU, F0ZAP7_DICPU, F0ZBD9_DICPU, F0ZBJ6_DICPU, F0ZD97_DICPU, F0ZE66_DICPU, F0ZEI7_DICPU, F0ZEN0_DICPU, F0ZG17_DICPU, F0ZGV7_DICPU, F0ZHA4_DICPU, F0ZIL3_DICPU, F0ZJQ7_DICPU, F0ZK48_DICPU, F0ZMP0_DICPU, F0ZMR7_DICPU, F0ZMV9_DICPU, F0ZN18_DICPU, F0ZN46_DICPU, F0ZRR2_DICPU, F0ZSH3_DICPU, F0ZSU7_DICPU, F0ZU39_DICPU, F0ZWA0_DICPU, F0ZXM0_DICPU, F0ZXR5_DICPU, F1A0N5_DICPU, F1A133_DICPU, F1A1A3_DICPU, F1A1B1_DICPU, F1A432_DICPU, F1A4C6_DICPU, F1A4Y8_DICPU, F1A5E3_DICPU, F1A5G6_DICPU, F1A5I6_DICPU -> Small-subunit processome, and Regulation of transcription by RNA polymerase I
F0Z893_DICPU, F0Z9B2_DICPU, F0ZBD9_DICPU, F0ZD97_DICPU, F0ZE66_DICPU, F0ZEI7_DICPU, F0ZG17_DICPU, F0ZGV7_DICPU, F0ZHA4_DICPU, F0ZIL3_DICPU, F0ZK48_DICPU, F0ZMR7_DICPU, F0ZMV9_DICPU, F0ZN46_DICPU, F0ZRR2_DICPU, F0ZSH3_DICPU, F0ZU39_DICPU, F0ZWA0_DICPU, F0ZXM0_DICPU, F0ZXR5_DICPU, F1A0N5_DICPU, F1A133_DICPU, F1A432_DICPU, F1A4C6_DICPU, F1A5E3_DICPU, F1A5G6_DICPU -> Small-subunit processome, and Regulation of transcription by RNA polymerase I
F0Z893_DICPU, F0Z9B2_DICPU, F0ZD97_DICPU, F0ZE66_DICPU, F0ZK48_DICPU, F0ZMR7_DICPU, F0ZMV9_DICPU, F0ZN46_DICPU, F0ZRR2_DICPU, F0ZU39_DICPU, F0ZWA0_DICPU, F0ZXM0_DICPU, F0ZXR5_DICPU, F1A0N5_DICPU, F1A432_DICPU, F1A4C6_DICPU, F1A5E3_DICPU -> 90S preribosome, and Regulation of transcription by RNA polymerase I
F0Z9B2_DICPU, F0ZD97_DICPU, F0ZMV9_DICPU, F0ZRR2_DICPU, F0ZU39_DICPU, F0ZWA0_DICPU, F0ZXR5_DICPU, F1A0N5_DICPU, F1A432_DICPU, F1A4C6_DICPU, F1A5E3_DICPU -> Pwp2p-containing subcomplex of 90S preribosome, and t-UTP complex
F0ZD97_DICPU, F0ZRR2_DICPU, F0ZU39_DICPU, F0ZWA0_DICPU, F0ZXR5_DICPU, F1A0N5_DICPU -> Mixed, incl. t-UTP complex, and tRNA transport
F0Z9B2_DICPU, F0ZMV9_DICPU, F1A432_DICPU, F1A4C6_DICPU, F1A5E3_DICPU -> Pwp2p-containing subcomplex of 90S preribosome
F0ZAC6_DICPU, F0ZAL2_DICPU, F0ZN90_DICPU, F0ZQV0_DICPU, F0ZVB6_DICPU, F0ZVB7_DICPU -> Rare lipoprotein A (RlpA)-like double-psi beta-barrel, and Xylosyltransferase
F0ZEI7_DICPU, F0ZIL3_DICPU, F0ZSH3_DICPU, F1A133_DICPU, F1A5G6_DICPU -> Mixed, incl. NUC153 domain, and Sas10/Utp3/C1D
F0ZAP7_DICPU, F0ZBJ6_DICPU, F0ZJQ7_DICPU, F0ZN18_DICPU, F0ZSU7_DICPU, F1A4Y8_DICPU, F1A5I6_DICPU -> Noc4p-Nop14p complex, and Small-subunit processome
F0Z7I2_DICPU, F0Z877_DICPU, F0ZCP7_DICPU, F0ZJ60_DICPU, F0ZR76_DICPU, F0ZSH0_DICPU, F1A2Q6_DICPU -> Maturation of SSU-rRNA from tricistronic rRNA transcript (SSU-rRNA, 5.8S rRNA, LSU-rRNA), and ATP-dependent RNA helicase DEAD-box, conserved site
F0Z6Z1_DICPU, F0Z7S0_DICPU, F0Z8M6_DICPU, F0Z8W9_DICPU, F0Z8X9_DICPU, F0Z9L2_DICPU, F0Z9M4_DICPU, F0ZA01_DICPU, F0ZB36_DICPU, F0ZB63_DICPU, F0ZCP5_DICPU, F0ZD55_DICPU, F0ZDI7_DICPU, F0ZEI9_DICPU, F0ZEP0_DICPU, F0ZEW1_DICPU, F0ZG39_DICPU, F0ZGY9_DICPU, F0ZH33_DICPU, F0ZHH4_DICPU, F0ZHH5_DICPU, F0ZIZ5_DICPU, F0ZJL5_DICPU, F0ZJR2_DICPU, F0ZJR3_DICPU, F0ZJZ9_DICPU, F0ZN39_DICPU, F0ZP01_DICPU, F0ZP28_DICPU, F0ZPQ4_DICPU, F0ZRD8_DICPU, EIF6, F0ZU38_DICPU, F0ZUB2_DICPU, F0ZUD4_DICPU, F0ZV77_DICPU, F0ZVB3_DICPU, F0ZVQ3_DICPU, F0ZW68_DICPU, F0ZXP1_DICPU, F0ZXS9_DICPU, F0ZY00_DICPU, F0ZYH8_DICPU, F0ZZR1_DICPU, F1A008_DICPU, F1A009_DICPU, F1A0G9_DICPU, F1A2H3_DICPU, F1A3J6_DICPU, F1A3S8_DICPU, F1A402_DICPU, F1A4H1_DICPU, F1A5I7_DICPU -> Ribosomal large subunit biogenesis, and Circularly permuted (CP)-type guanine nucleotide-binding (G) domain
F0Z6Z1_DICPU, F0Z7S0_DICPU, F0Z8M6_DICPU, F0Z8W9_DICPU, F0Z8X9_DICPU, F0Z9L2_DICPU, F0Z9M4_DICPU, F0ZA01_DICPU, F0ZB36_DICPU, F0ZCP5_DICPU, F0ZD55_DICPU, F0ZDI7_DICPU, F0ZEI9_DICPU, F0ZEW1_DICPU, F0ZG39_DICPU, F0ZGY9_DICPU, F0ZH33_DICPU, F0ZHH4_DICPU, F0ZHH5_DICPU, F0ZIZ5_DICPU, F0ZJL5_DICPU, F0ZJR2_DICPU, F0ZJZ9_DICPU, F0ZN39_DICPU, F0ZP28_DICPU, F0ZPQ4_DICPU, F0ZRD8_DICPU, EIF6, F0ZUB2_DICPU, F0ZUD4_DICPU, F0ZV77_DICPU, F0ZVB3_DICPU, F0ZVQ3_DICPU, F0ZW68_DICPU, F0ZXP1_DICPU, F0ZXS9_DICPU, F0ZY00_DICPU, F0ZYH8_DICPU, F0ZZR1_DICPU, F1A008_DICPU, F1A009_DICPU, F1A0G9_DICPU, F1A3J6_DICPU, F1A3S8_DICPU, F1A402_DICPU, F1A4H1_DICPU, F1A5I7_DICPU -> Ribosomal large subunit biogenesis, and RNA helicase, DEAD-box type, Q motif
F0Z6Z1_DICPU, F0Z7S0_DICPU, F0Z8M6_DICPU, F0Z8W9_DICPU, F0Z8X9_DICPU, F0Z9L2_DICPU, F0ZA01_DICPU, F0ZB36_DICPU, F0ZD55_DICPU, F0ZDI7_DICPU, F0ZEI9_DICPU, F0ZGY9_DICPU, F0ZH33_DICPU, F0ZHH5_DICPU, F0ZJL5_DICPU, F0ZJR2_DICPU, F0ZJZ9_DICPU, F0ZN39_DICPU, F0ZP28_DICPU, F0ZPQ4_DICPU, EIF6, F0ZUB2_DICPU, F0ZUD4_DICPU, F0ZV77_DICPU, F0ZVB3_DICPU, F0ZVQ3_DICPU, F0ZW68_DICPU, F0ZXP1_DICPU, F0ZXS9_DICPU, F0ZY00_DICPU, F0ZYH8_DICPU, F0ZZR1_DICPU, F1A008_DICPU, F1A009_DICPU, F1A0G9_DICPU, F1A3J6_DICPU, F1A3S8_DICPU, F1A402_DICPU, F1A4H1_DICPU, F1A5I7_DICPU -> Ribosomal large subunit biogenesis, and GTP-binding protein, orthogonal bundle domain superfamily
F0Z7S0_DICPU, F0Z8M6_DICPU, F0Z8W9_DICPU, F0Z8X9_DICPU, F0Z9L2_DICPU, F0ZA01_DICPU, F0ZD55_DICPU, F0ZDI7_DICPU, F0ZEI9_DICPU, F0ZGY9_DICPU, F0ZH33_DICPU, F0ZHH5_DICPU, F0ZJL5_DICPU, F0ZJR2_DICPU, F0ZJZ9_DICPU, F0ZN39_DICPU, F0ZP28_DICPU, F0ZPQ4_DICPU, EIF6, F0ZUB2_DICPU, F0ZUD4_DICPU, F0ZVB3_DICPU, F0ZVQ3_DICPU, F0ZW68_DICPU, F0ZXP1_DICPU, F0ZXS9_DICPU, F0ZY00_DICPU, F0ZZR1_DICPU, F1A008_DICPU, F1A009_DICPU, F1A0G9_DICPU, F1A3J6_DICPU, F1A4H1_DICPU, F1A5I7_DICPU -> Preribosome, large subunit precursor, and Ribosomal large subunit biogenesis
F0Z8W9_DICPU, F0Z8X9_DICPU, F0ZA01_DICPU, F0ZD55_DICPU, F0ZDI7_DICPU, F0ZGY9_DICPU, F0ZHH5_DICPU, F0ZJL5_DICPU, F0ZJZ9_DICPU, F0ZP28_DICPU, F0ZVB3_DICPU, F0ZVQ3_DICPU, F0ZXP1_DICPU, F1A008_DICPU, F1A009_DICPU, F1A0G9_DICPU, F1A3J6_DICPU, F1A4H1_DICPU -> Preribosome, large subunit precursor, and Ribosomal protein L1-like
F0Z8W9_DICPU, F0Z8X9_DICPU, F0ZD55_DICPU, F0ZDI7_DICPU, F0ZGY9_DICPU, F0ZHH5_DICPU, F0ZJL5_DICPU, F0ZP28_DICPU, F0ZVQ3_DICPU, F0ZXP1_DICPU, F1A008_DICPU, F1A0G9_DICPU, F1A4H1_DICPU -> Preribosome, large subunit precursor, and Brix domain
F0Z8W9_DICPU, F0Z8X9_DICPU, F0ZDI7_DICPU, F0ZGY9_DICPU, F0ZHH5_DICPU, F0ZXP1_DICPU -> Mixed, incl. PeBoW complex, and NLE (NUC135) domain
F0Z7S0_DICPU, F0Z8M6_DICPU, F0Z9L2_DICPU, F0ZEI9_DICPU, F0ZH33_DICPU, F0ZJR2_DICPU, F0ZN39_DICPU, EIF6, F0ZW68_DICPU, F0ZXS9_DICPU, F0ZY00_DICPU, F0ZZR1_DICPU, F1A5I7_DICPU -> Mixed, incl. Ribosome biogenesis, and Ribosomal protein S8e
F0ZH33_DICPU, F0ZJR2_DICPU, F0ZN39_DICPU, EIF6, F0ZZR1_DICPU, F1A5I7_DICPU -> Mixed, incl. Ribosomal protein S8e, and Ribosomal protein L10
F0Z746_DICPU, F0Z749_DICPU, F0Z7S9_DICPU, F0Z907_DICPU, F0Z908_DICPU, F0Z909_DICPU, F0ZA73_DICPU, F0ZBD1_DICPU, F0ZBD3_DICPU, F0ZBD4_DICPU, F0ZGI7_DICPU, F0ZIM4_DICPU, F0ZJE5_DICPU, F0ZJP1_DICPU, F0ZKM8_DICPU, F0ZLQ7_DICPU, F0ZMD8_DICPU, F0ZNL4_DICPU, F0ZNW9_DICPU, F0ZRZ0_DICPU, F0ZSM1_DICPU, F0ZSZ8_DICPU, F0ZT28_DICPU, F0ZT46_DICPU, F0ZTM6_DICPU, F0ZUG7_DICPU, F0ZUG8_DICPU, F0ZUP3_DICPU, F0ZUV7_DICPU, F0ZVE6_DICPU, F0ZVN3_DICPU, F0ZWI4_DICPU, F0ZXN4_DICPU, F0ZXR4_DICPU, F1A0C3_DICPU, F1A1G5_DICPU, F1A229_DICPU, F1A279_DICPU, F1A2S6_DICPU, F1A2X1_DICPU, F1A3B9_DICPU, F1A3T7_DICPU, F1A513_DICPU, F1A537_DICPU -> Mixed, incl. Acid phosphatase activity, and Sulfatase-modifying factor enzyme
F0Z746_DICPU, F0Z7S9_DICPU, F0Z909_DICPU, F0ZA73_DICPU, F0ZJP1_DICPU, F0ZKM8_DICPU, F0ZLQ7_DICPU, F0ZMD8_DICPU, F0ZNL4_DICPU, F0ZNW9_DICPU, F0ZRZ0_DICPU, F0ZSM1_DICPU, F0ZT28_DICPU, F0ZT46_DICPU, F0ZUG7_DICPU, F0ZUG8_DICPU, F0ZUV7_DICPU, F0ZVE6_DICPU, F0ZVN3_DICPU, F0ZWI4_DICPU, F0ZXN4_DICPU, F0ZXR4_DICPU, F1A1G5_DICPU, F1A229_DICPU, F1A279_DICPU, F1A2S6_DICPU, F1A2X1_DICPU, F1A513_DICPU, F1A537_DICPU -> Mixed, incl. Acid phosphatase activity, and Negative regulation of protein depolymerization
F0ZFG8_DICPU, F0ZJ55_DICPU, F0ZJ71_DICPU, F0ZNE2_DICPU, F0ZXF0_DICPU, F1A0L6_DICPU -> Preribosome, small subunit precursor
F0Z746_DICPU, F0Z909_DICPU, F0ZA73_DICPU, F0ZJP1_DICPU, F0ZKM8_DICPU, F0ZLQ7_DICPU, F0ZNL4_DICPU, F0ZNW9_DICPU, F0ZRZ0_DICPU, F0ZT46_DICPU, F0ZUG7_DICPU, F0ZUG8_DICPU, F0ZUV7_DICPU, F0ZVN3_DICPU, F0ZWI4_DICPU, F0ZXN4_DICPU, F1A1G5_DICPU, F1A229_DICPU, F1A279_DICPU, F1A2S6_DICPU, F1A2X1_DICPU, F1A513_DICPU, F1A537_DICPU -> Mixed, incl. Negative regulation of protein depolymerization, and IRAK2 mediated activation of TAK1 complex
F0ZDC6_DICPU, F0ZID2_DICPU, F0ZTC4_DICPU, F1A490_DICPU, F1A5V6_DICPU -> Box H/ACA snoRNA binding, and Gar1/Naf1 RNA binding region
F0Z909_DICPU, F0ZA73_DICPU, F0ZJP1_DICPU, F0ZKM8_DICPU, F0ZLQ7_DICPU, F0ZNL4_DICPU, F0ZNW9_DICPU, F0ZRZ0_DICPU, F0ZT46_DICPU, F0ZUG7_DICPU, F0ZUG8_DICPU, F0ZUV7_DICPU, F0ZVN3_DICPU, F0ZWI4_DICPU, F0ZXN4_DICPU, F1A1G5_DICPU, F1A537_DICPU -> Mostly uncharacterized, incl. IRAK2 mediated activation of TAK1 complex, and Sulfatase-modifying factor enzyme
F0Z909_DICPU, F0ZJP1_DICPU, F0ZLQ7_DICPU, F0ZNL4_DICPU, F0ZNW9_DICPU, F0ZRZ0_DICPU, F0ZT46_DICPU, F0ZUG7_DICPU, F0ZUG8_DICPU, F0ZVN3_DICPU, F0ZXN4_DICPU, F1A1G5_DICPU -> Mixed, incl. IRAK2 mediated activation of TAK1 complex, and Sulfatase-modifying factor enzyme
F0ZFJ2_DICPU, F0ZRD4_DICPU, F0ZSD6_DICPU, F0ZUF6_DICPU, F1A209_DICPU -> Mixed, incl. rRNA (uridine-N3-)-methyltransferase activity, and 16S rRNA methyltransferase RsmB/F
F0ZAZ5_DICPU, METTL1, F0ZG81_DICPU, F0ZGS2_DICPU, F0ZMH1_DICPU, F0ZNE8_DICPU, F0ZPF8_DICPU, F0ZPG6_DICPU, F0ZQF8_DICPU, F0ZSG7_DICPU, F0ZU36_DICPU, F0ZYJ0_DICPU, F1A1Y4_DICPU, F1A2I0_DICPU, F1A5V7_DICPU -> tRNA methyltransferase activity, and tRNA pseudouridine synthase
METTL1, F0ZG81_DICPU, F0ZGS2_DICPU, F0ZMH1_DICPU, F0ZPF8_DICPU, F0ZQF8_DICPU, F0ZYJ0_DICPU, F1A1Y4_DICPU, F1A2I0_DICPU, F1A5V7_DICPU -> tRNA methyltransferase complex, and tRNA (guanine-N2-)-methyltransferase activity
METTL1, F0ZPF8_DICPU, F0ZYJ0_DICPU, F1A2I0_DICPU, F1A5V7_DICPU -> tRNA methyltransferase complex
F0ZLQ7_DICPU, F0ZUG7_DICPU, F0ZUG8_DICPU, F0ZVN3_DICPU, F0ZXN4_DICPU, F1A1G5_DICPU -> Mixed, incl. IRAK2 mediated activation of TAK1 complex, and Microfilament motor activity
F0Z6P0_DICPU, F0Z863_DICPU, F0Z874_DICPU, F0Z8I4_DICPU, F0ZA96_DICPU, F0ZDF1_DICPU, F0ZDR9_DICPU, F0ZDX9_DICPU, F0ZE49_DICPU, F0ZEA5_DICPU, F0ZGR8_DICPU, F0ZH63_DICPU, F0ZIH6_DICPU, F0ZJ48_DICPU, F0ZK16_DICPU, F0ZK83_DICPU, F0ZKR3_DICPU, F0ZKX9_DICPU, F0ZL32_DICPU, F0ZLC6_DICPU, F0ZLU9_DICPU, F0ZME4_DICPU, F0ZP04_DICPU, F0ZP78_DICPU, F0ZPW1_DICPU, F0ZQ51_DICPU, F0ZRE0_DICPU, F0ZRZ5_DICPU, F0ZST7_DICPU, F0ZT44_DICPU, F0ZUA3_DICPU, F0ZVK2_DICPU, F0ZW41_DICPU, F1A045_DICPU, F1A0J8_DICPU, F1A131_DICPU, F1A1E5_DICPU, F1A1N8_DICPU, F1A2E0_DICPU, F1A5C5_DICPU, F1A5Q1_DICPU, F1A5R4_DICPU, F1A686_DICPU -> Exosome (RNase complex), and Tristetraprolin (TTP, ZFP36) binds and destabilizes mRNA
F0Z874_DICPU, F0Z8I4_DICPU, F0ZDF1_DICPU, F0ZDX9_DICPU, F0ZEA5_DICPU, F0ZGR8_DICPU, F0ZK16_DICPU, F0ZKR3_DICPU, F0ZKX9_DICPU, F0ZLU9_DICPU, F0ZME4_DICPU, F0ZP04_DICPU, F0ZQ51_DICPU, F0ZRE0_DICPU, F0ZRZ5_DICPU, F0ZST7_DICPU, F0ZT44_DICPU, F0ZVK2_DICPU, F0ZW41_DICPU, F1A045_DICPU, F1A0J8_DICPU, F1A131_DICPU, F1A2E0_DICPU, F1A5Q1_DICPU, F1A5R4_DICPU -> mRNA decay by 3 to 5 exoribonuclease, and Exosome (RNase complex)
F0Z874_DICPU, F0Z8I4_DICPU, F0ZDF1_DICPU, F0ZDX9_DICPU, F0ZEA5_DICPU, F0ZGR8_DICPU, F0ZK16_DICPU, F0ZKX9_DICPU, F0ZLU9_DICPU, F0ZP04_DICPU, F0ZQ51_DICPU, F0ZRE0_DICPU, F0ZRZ5_DICPU, F0ZST7_DICPU, F1A0J8_DICPU, F1A131_DICPU, F1A2E0_DICPU, F1A5Q1_DICPU, F1A5R4_DICPU -> Exosome (RNase complex)
F0Z874_DICPU, F0Z8I4_DICPU, F0ZDF1_DICPU, F0ZDX9_DICPU, F0ZEA5_DICPU, F0ZGR8_DICPU, F0ZLU9_DICPU, F0ZP04_DICPU, F0ZRE0_DICPU, F0ZRZ5_DICPU, F0ZST7_DICPU, F1A131_DICPU, F1A5Q1_DICPU -> Nuclear exosome (RNase complex), and Sas10/Utp3/C1D
F0Z8I4_DICPU, F0ZDX9_DICPU, F0ZEA5_DICPU, F0ZGR8_DICPU, F0ZLU9_DICPU, F0ZRE0_DICPU, F0ZRZ5_DICPU, F1A5Q1_DICPU -> U4 snRNA 3-end processing
